Transport, Outer Membrane Porin in Thiocystis violascens DSM 198
Subsystem of EMBL GEMs Thiocystis violascens DSM 198, a genome-scale metabolic model of Thiocystis violascens DSM 198. It holds 50 reactions and 5 genes.
The model file names no subsystems; reactions are grouped by the subsystem or pathway that their identifiers have in BiGG, VMH, KEGG or MetaCyc, so a group may be only a fragment of its pathway.

1. Acetate transport via diffusion (extracellular to periplasm) (ACtex)
   Acetate [extracellular space] <=> Acetate [periplasm]
   Genes: WP_014779977.1 or WP_083845674.1

2. D-alanyl-D-alanine (DalaDala) transport via diffusion (extracellular to periplasm) (ALAALAtex)
   D-Alanyl-D-alanine [extracellular space] <=> D-Alanyl-D-alanine [periplasm]

3. L-arginine transport via diffusion (extracellular to periplasm) (ARGtex)
   L-Arginine [extracellular space] <=> L-Arginine [periplasm]

4. Arsenite transport via diffusion (extracellular to periplasm) (ASO3tex)
   Arsenite [extracellular space] <=> Arsenite [periplasm]

5. L-aspartate transport via diffusion (extracellular to periplasm) (ASPtex)
   L-Aspartate [extracellular space] <=> L-Aspartate [periplasm]

6. Butyrate transport via diffusion (extracellular to periplasm) (BUTtex)
   Butyrate (n-C4:0) [extracellular space] <=> Butyrate (n-C4:0) [periplasm]
   Genes: WP_014779977.1 or WP_083845674.1

7. Calcium (Ca+2) transport via diffusion (extracellular to periplasm) (CA2tex), EC 3.6.3.8
   Calcium [extracellular space] <=> Calcium [periplasm]
   Genes: WP_014779977.1 or WP_083845674.1

8. Cadmium (Cd+2) transport via diffusion (extracellular to periplasm) (CD2tex)
   Cadmium [extracellular space] <=> Cadmium [periplasm]
   Genes: WP_014779977.1 or WP_083845674.1

9. Chloride (Cl-1) transport via diffusion (extracellular to periplasm) (CLtex)
   Chloride [extracellular space] <=> Chloride [periplasm]
   Genes: WP_014779977.1 or WP_083845674.1

10. CO2 transport via diffusion (extracellular to periplasm) (CO2tex)
   CO2 [extracellular space] <=> CO2 [periplasm]
   Genes: WP_014779977.1 or WP_083845674.1

11. Cobalt (Co+2) transport via diffusion (extracellular to periplasm) (COBALT2tex)
   Co2+ [extracellular space] <=> Co2+ [periplasm]
   Genes: WP_014779977.1 or WP_083845674.1

12. Copper (Cu+2) transport via diffusion (extracellular to periplasm) (CU2tex)
   Cu2+ [extracellular space] <=> Cu2+ [periplasm]
   Genes: WP_014779977.1 or WP_083845674.1

13. Ethanol transport via diffusion (extracellular to periplasm) (ETOHtex)
   Ethanol [extracellular space] <=> Ethanol [periplasm]
   Genes: WP_014779977.1 or WP_083845674.1

14. Iron (II) transport via diffusion (extracellular to periplasm) (FE2tex)
   Fe2+ [extracellular space] <=> Fe2+ [periplasm]
   Genes: WP_014779977.1 or WP_083845674.1

15. Iron (III) transport via diffusion (extracellular to periplasm) (FE3tex)
   Fe3+ [extracellular space] <=> Fe3+ [periplasm]
   Genes: WP_014779977.1 or WP_083845674.1

16. Formate transport via diffusion (extracellular to periplasm) (FORtex)
   Formate [extracellular space] <=> Formate [periplasm]
   Genes: WP_014779977.1 or WP_083845674.1

17. Glycero-3-phosphoethanolamine transport via diffusion (extracellular to periplasm) (G3PEtex)
   Sn-Glycero-3-phosphoethanolamine [extracellular space] <=> Sn-Glycero-3-phosphoethanolamine [periplasm]

18. D-gluconate transport via diffusion (extracellular to periplasm) (GLCNtex)
   D-Gluconate [extracellular space] <=> D-Gluconate [periplasm]

19. Glucose transport via diffusion (extracellular to periplasm) (GLCtex)
   D-Glucose [extracellular space] <=> D-Glucose [periplasm]
   Genes: WP_014776842.1

20. D-glucuronat transport via diffusion (extracellular to periplasm) (GLCURtex)
   D-Glucuronate [extracellular space] <=> D-Glucuronate [periplasm]
   Genes: WP_014779977.1 or WP_083845674.1

21. Glycerol transport via diffusion (extracellular to periplasm) (GLYCtex)
   Glycerol [extracellular space] <=> Glycerol [periplasm]
   Genes: WP_014776842.1 or WP_014779977.1 or WP_083845674.1

22. H2O transport via diffusion (extracellular to periplasm) (H2Otex)
   H2O [extracellular space] <=> H2O [periplasm]
   Genes: WP_014778320.1 or WP_014779977.1 or WP_014780456.1 or WP_083845674.1 (can also be spontaneous)

23. Hydrogen transport via diffusion (extracellular to periplasm) (H2tex)
   H2 [extracellular space] <=> H2 [periplasm]
   Genes: WP_014779977.1 or WP_083845674.1

24. Proton transport via diffusion (extracellular to periplasm) (Htex)
   H+ [extracellular space] <=> H+ [periplasm]
   Genes: WP_014779977.1 or WP_083845674.1

25. Hypoxanthine transport via diffusion (extracellular to periplasm) (HYXNtex)
   Hypoxanthine [extracellular space] <=> Hypoxanthine [periplasm]
   Genes: WP_014779977.1 or WP_083845674.1

26. L-isoleucine transport via diffusion (extracellular to periplasm) (ILEtex)
   L-Isoleucine [extracellular space] <=> L-Isoleucine [periplasm]
   Genes: WP_014779977.1 or WP_083845674.1

27. Potassium transport via diffusion (extracellular to periplasm) (Ktex)
   Potassium [extracellular space] <=> Potassium [periplasm]
   Genes: WP_014779977.1 or WP_083845674.1

28. L-leucine transport via diffusion (extracellular to periplasm) (LEUtex)
   L-Leucine [extracellular space] <=> L-Leucine [periplasm]
   Genes: WP_014779977.1 or WP_083845674.1

29. L-lysine transport via diffusion (extracellular to periplasm) (LYStex)
   L-Lysine [extracellular space] <=> L-Lysine [periplasm]
   Genes: WP_014779977.1 or WP_083845674.1

30. Methanol transport via diffusion (extracellular to periplasm) (MEOHtex)
   Methanol [extracellular space] <=> Methanol [periplasm]
   Genes: WP_014779977.1 or WP_083845674.1

31. Magnesium (Mg+2) transport via diffusion (extracellular to periplasm) (MG2tex)
   Magnesium [extracellular space] <=> Magnesium [periplasm]
   Genes: WP_014779977.1 or WP_083845674.1

32. Manganese (Mn+2) transport via diffusion (extracellular to periplasm) (MNtex)
   Mn2+ [extracellular space] <=> Mn2+ [periplasm]
   Genes: WP_014779977.1 or WP_083845674.1

33. Molybdate transport via diffusion (extracellular to periplasm) (MOBDtex)
   Molybdate [extracellular space] <=> Molybdate [periplasm]
   Genes: WP_014779977.1 or WP_083845674.1

34. Methanesulfonate transport via diffusion (extracellular to periplasm) (MSO3tex)
   Methanesulfonate [extracellular space] <=> Methanesulfonate [periplasm]
   Genes: WP_014779977.1 or WP_083845674.1

35. Sodium transport via diffusion (extracellular to periplasm) (NAtex)
   Sodium [extracellular space] <=> Sodium [periplasm]
   Genes: WP_014779977.1 or WP_083845674.1

36. Ammonia transport via diffusion (extracellular to periplasm) (NH4tex)
   Ammonium [extracellular space] <=> Ammonium [periplasm]
   Genes: WP_014779977.1 or WP_083845674.1 (can also be spontaneous)

37. Nickel transport via diffusion (extracellular to periplasm) (NI2tex)
   Nickel [extracellular space] <=> Nickel [periplasm]
   Genes: WP_014779977.1 or WP_083845674.1

38. Nitrite transport via diffusion (extracellular to periplasm) (NO2tex)
   Nitrite [extracellular space] <=> Nitrite [periplasm]
   Genes: WP_014779977.1 or WP_083845674.1

39. Nitrate transport via diffusion (extracellular to periplasm) (NO3tex)
   Nitrate [extracellular space] <=> Nitrate [periplasm]
   Genes: WP_014779977.1 or WP_083845674.1

40. Phosphate transport via diffusion (extracellular to periplasm) (PItex)
   Phosphate [extracellular space] <=> Phosphate [periplasm]
   Genes: WP_014779977.1 or WP_083845674.1

41. Propionate transport via diffusion (PPAtex)
   Propionate (n-C3:0) [extracellular space] <=> Propionate (n-C3:0) [periplasm]
   Genes: WP_014779977.1 or WP_083845674.1

42. 3-phenylpropionate transport via diffusion (extracellular to periplasm) (PPPNtex)
   Phenylpropanoate [extracellular space] <=> Phenylpropanoate [periplasm]

43. L-Prolinylglycine transport via diffusion (extracellular to periplasm) (PROGLYtex)
   L-Prolinylglycine [extracellular space] <=> L-Prolinylglycine [periplasm]

44. Pyruvate transport via diffusion (extracellular to periplasm) (PYRtex)
   Pyruvate [extracellular space] <=> Pyruvate [periplasm]
   Genes: WP_014779977.1 or WP_083845674.1

45. Sulfate transport via diffusion (extracellular to periplasm) (SO4tex)
   Sulfate [extracellular space] <=> Sulfate [periplasm]
   Genes: WP_014779977.1 or WP_083845674.1

46. D-tartrate transport via diffusion (extracellular to periplasm) (TARTRDtex)
   D-tartrate [extracellular space] <=> D-tartrate [periplasm]

47. UMP transport via diffusion (extracellular to periplasm) (UMPtex)
   UMP [extracellular space] <=> UMP [periplasm]

48. Urea transport via diffusion (extracellular to periplasm) (UREAtex)
   Urea [extracellular space] <=> Urea [periplasm]

49. L-valine transport via diffusion (extracellular to periplasm) (VALtex)
   L-Valine [extracellular space] <=> L-Valine [periplasm]
   Genes: WP_014779977.1 or WP_083845674.1

50. Zinc (Zn+2) transport via diffusion (extracellular to periplasm) (Zn2tex)
   Zinc [extracellular space] <=> Zinc [periplasm]
   Genes: WP_014779977.1 or WP_083845674.1